Acetyl-CoA biosynthesis in Chitinimonas arctica

Class: Metabolic intermediate biosynthesis. Proteins placed by automatic annotation (unreviewed entries).

Sub-pathway: acetyl-CoA from acetate
Step 1 of 2: acetate kinase (EC 2.7.2.1). Genes: ackA (FNU76_04200, A0A516SC21)
  acetate + ATP = acetyl phosphate + ADP [RHEA:11352]
